MapMan bin: Cellular respiration > oxidative phosphorylation > ATP synthase complex > peripheral MF1 subcomplex > subunit beta
Species: Cucumis sativus
Database: MapMan bin assignment (MapMan store resource 536)
Identifier: 2.4.6.2.2
Parent bin: Cellular respiration > oxidative phosphorylation > ATP synthase complex > peripheral MF1 subcomplex

Genes assigned to this bin (2):
- csav3_5g034810
- csav3_5g028650
